Pyrimidine biosynthesis in Candidatus Steffania adelgidicola

Genome GCF_020541225.1 (Gammaproteobacteria); 9 of 10 orthologous groups present.

- PyrB, Asparta (COG0540; Hte carbamoyltransferase, catalytic subunit): GFK82_RS03095 (WP_226810537.1, 314 aa)
- PyrC, Dihydroorotase (COG0418; EC 3.5.2.3): GFK82_RS01145 (WP_226811100.1, 373 aa)
  (S)-dihydroorotate + H2O = N-carbamoyl-L-aspartate + H(+)
- PyrD, Dihydroorotate dehydrogenase (COG0167; EC 1.3.5.2): GFK82_RS01760 (WP_226811206.1, 336 aa)
  (S)-dihydroorotate + a quinone = orotate + a quinol
- PyrE, Orotate phosphoribosyltransferase (COG0461; EC 2.4.2.10): GFK82_RS00865 (WP_226811050.1, 213 aa)
  orotidine 5'-phosphate + diphosphate = orotate + 5-phospho-alpha-D-ribose 1-diphosphate
- PyrF, Orotidine-5'-phosphate decarboxylase (COG0284; EC 4.1.1.23): GFK82_RS00480 (WP_226810993.1, 250 aa)
  orotidine 5'-phosphate + H(+) = UMP + CO2
- Adk, Adenylate kinase (COG0563; EC 2.7.4.3): GFK82_RS01595 (WP_226811178.1, 214 aa)
  AMP + ATP = 2 ADP
- PyrH, Uridylate kinase (COG0528; EC 2.7.4.22): GFK82_RS02015 (WP_226810284.1, 241 aa)
  UMP + ATP = UDP + ADP
- Ndk, Nucleoside diphosphate kinase (COG0105; EC 2.7.4.6): GFK82_RS02710 (WP_226811288.1, 143 aa)
  (1) a ribonucleoside 5'-diphosphate + ATP = a ribonucleoside 5'-triphosphate + ADP. (2) a 2'-deoxyribonucleoside 5'-diphosphate + ATP = a 2'-deoxyribonucleoside 5'-triphosphate + ADP
- PyrG, CTP synthase (UTP-ammonia lyase) (COG0504; EC 6.3.4.2): GFK82_RS02490 (WP_226810364.1, 544 aa)
  UTP + L-glutamine + ATP + H2O = CTP + L-glutamate + ADP + phosphate + 2 H(+)
Not found in this genome: AllB (COG0044)
